Ethanolamine degradation in Desulfoscipio geothermicus DSM 3669

Class: Amine and polyamine degradation. Proteins placed by automatic annotation (unreviewed entries).

Member: ethanolamine ammonia-lyase (EC 4.3.1.7). Genes: eutC (SAMN05660706_10161, A0A1I6CNS4), eutB (SAMN05660706_10162, A0A1I6CNT2)
  ethanolamine = acetaldehyde + NH4(+) [RHEA:15313]
